Aromatic amino acid biosynthesis in Actinoalloteichus hoggarensis DSM 45943

Genome GCF_002234535.1 (Actinomycetota); 17 of 23 orthologous groups present.

- AroG1, 3-deoxy-D-arabino-heptulosonate 7-phosphate (DAHP) synthase (COG0722; EC 2.5.1.54): AHOG_RS07840 (WP_245856918.1, 351 aa)
- AroG2, 3-deoxy-D-arabino-heptulosonate 7-phosphate (DAHP) synthase (COG3200; EC 2.5.1.54): AHOG_RS22880 (WP_093943178.1, 458 aa)
- AroB, 3-dehydroquinate synthetase (COG0337; EC 4.2.3.4): AHOG_RS05410 (WP_093940367.1, 404 aa), AHOG_RS11480 (WP_093941352.1, 369 aa)
- AroQ, 3-dehydroquinate dehydratase (COG0757; EC 4.2.1.10): AHOG_RS11485 (WP_093941353.1, 144 aa), AHOG_RS20460 (WP_093944649.1, 180 aa)
- AroE, Shikimate 5-dehydrogenase (COG0169; EC 1.1.1.25): AHOG_RS11410 (WP_093941342.1, 287 aa)
- AroK, Shikimate kinase (COG0703; EC 2.7.1.71): AHOG_RS11470 (WP_093941350.1, 189 aa)
- AroA, 5-enolpyruvylshikimate-3-phosphate synthase (COG0128; EC 2.5.1.19): AHOG_RS24515 (WP_093943427.1, 439 aa)
- AroC, Chorismate synthase (COG0082; EC 4.2.3.5): AHOG_RS11465 (WP_093941349.1, 395 aa)
- PheA, Chorismate mutase (COG1605; EC 5.4.99.5): AHOG_RS25730 (WP_093943621.1, 101 aa)
- PheA2, Prephenate dehydratase (COG0077; EC 4.2.1.51): AHOG_RS00550 (WP_093939617.1, 333 aa)
- TyrA, Prephenate dehydrogenase (COG0287; EC 1.3.1.12): AHOG_RS00800 (WP_093939654.1, 325 aa)
- TrpE, Anthranilate/para-aminobenzoate synthases component I (COG0147): AHOG_RS03290 (WP_093940036.1, 435 aa), AHOG_RS09445 (WP_184450871.1, 542 aa)
- PabA, Anthranilate/para-aminobenzoate synthase component II (glutamine amidotransferase) (COG0512): AHOG_RS00110 (WP_093939553.1, 213 aa)
- TrpD, Anthranilate phosphoribosyltransferase glycosyltransferase domain (COG0547; EC 2.4.2.18): AHOG_RS23040 (WP_093943207.1, 356 aa)
- TrpC, Indole-3-glycerol phosphate synthase (COG0134; EC 4.1.1.48): AHOG_RS09460 (WP_093941018.1, 270 aa)
- TrpA, Tryptophan synthase alpha chain (COG0159; EC 4.2.1.20): AHOG_RS09470 (WP_093941020.1, 271 aa)
- TrpB, Tryptophan synthase beta chain (COG0133; EC 4.2.1.20): AHOG_RS09465 (WP_245856950.1, 433 aa)
Not found in this genome: AroGA (COG2876), AroD (COG0710), AroK2 (COG1685), AroH (COG4401), TrpF (COG0135), TrpB2 (COG1350)
